Organism: Aquabacterium lacunae. Proteins placed by automatic annotation (unreviewed entries).

Sub-pathway: 7,8-dihydrofolate from 2-amino-4-hydroxy-6-hydroxymethyl-7,8-dihydropteridine diphosphate and 4-aminobenzoate
Step 1 of 2: dihydropteroate synthase (EC 2.5.1.15). Genes: folP (EYS42_14365, A0A4Q9GZT8)
  (7,8-dihydropterin-6-yl)methyl diphosphate + 4-aminobenzoate = 7,8-dihydropteroate + diphosphate [RHEA:19949]
Step 2 of 2: tetrahydrofolate synthase (EC 6.3.2.17); dihydrofolate synthase (EC 6.3.2.12). Genes: folC (EYS42_06775, A0A4Q9H109)
  (6S)-5,6,7,8-tetrahydrofolyl-(gamma-L-Glu)(n) + L-glutamate + ATP = (6S)-5,6,7,8-tetrahydrofolyl-(gamma-L-Glu)(n+1) + ADP + phosphate + H(+) [RHEA:10580]
  7,8-dihydropteroate + L-glutamate + ATP = 7,8-dihydrofolate + ADP + phosphate + H(+) [RHEA:23584]
  (6R)-5,10-methylenetetrahydrofolyl-(gamma-L-Glu)(n) + L-glutamate + ATP = (6R)-5,10-methylenetetrahydrofolyl-(gamma-L-Glu)(n+1) + ADP + phosphate + H(+) [RHEA:51912]
  10-formyltetrahydrofolyl-(gamma-L-Glu)(n) + L-glutamate + ATP = 10-formyltetrahydrofolyl-(gamma-L-Glu)(n+1) + ADP + phosphate + H(+) [RHEA:51904]

Sub-pathway: 5,6,7,8-tetrahydrofolate from 7,8-dihydrofolate
Step 1 of 1: dihydrofolate reductase (EC 1.5.1.3). Genes: EYS42_01350 (A0A4Q9H1R8)
  (6S)-5,6,7,8-tetrahydrofolate + NADP(+) = 7,8-dihydrofolate + NADPH + H(+) [RHEA:15009]

Not placed at a step:
Other members. Genes: folK (EYS42_03945, A0A4Q9H3E4)

Pathway: tetrahydrofolate biosynthesis (cofactor biosynthesis) in Aquabacterium lacunae.
